Protein modification > targeting peptide maturation > endomembrane system > gamma secretase complex
Sorghum bicolor, MapMan bin assignment (PLAZA 5.0)

Identifier: 18.11.1.5
Parent bin: Protein modification > targeting peptide maturation > endomembrane system
Child terms with annotated genes: Protein modification > targeting peptide maturation > endomembrane system > gamma secretase complex > catalytic component PS (2); Protein modification > targeting peptide maturation > endomembrane system > gamma secretase complex > component NCT (1); Protein modification > targeting peptide maturation > endomembrane system > gamma secretase complex > component PEN2 (1); Protein modification > targeting peptide maturation > endomembrane system > gamma secretase complex > component APH1 (1)

Protein modification > targeting peptide maturation > endomembrane system > gamma secretase complex > catalytic component PS (2):
- LOC8054664 (presenilin-like protein At1g08700)
- LOC8062529 (presenilin-like protein At2g29900)

Protein modification > targeting peptide maturation > endomembrane system > gamma secretase complex > component NCT (1):
- LOC110435048 (nicastrin)

Protein modification > targeting peptide maturation > endomembrane system > gamma secretase complex > component PEN2 (1):
- LOC8077391 (probable gamma-secretase subunit PEN-2)

Protein modification > targeting peptide maturation > endomembrane system > gamma secretase complex > component APH1 (1):
LOC8059094
